tRNA modification in Beutenbergia cavernae DSM 12333

Genome GCF_000023105.1 (Actinomycetota); 23 of 67 orthologous groups present.

- DusA, tRNA-dihydrouridine synthase (COG0042; EC 1.3.1.91): BCAV_RS08960 (WP_015882275.1, 397 aa)
- MiaA, tRNA A37 N6-isopentenylltransferase MiaA (COG0324; EC 2.5.1.75): BCAV_RS12280 (WP_015882929.1, 310 aa)
- MiaB, tRNA A37 methylthiotransferase MiaB (COG0621; EC 2.8.4.3): BCAV_RS12295 (WP_222836720.1, 497 aa)
- TsaB, tRNA A37 threonylcarbamoyladenosine modification protein TsaB (COG1214): BCAV_RS15470 (WP_245528869.1, 231 aa)
- TsaC, tRNA A37 threonylcarbamoyladenosine synthetase subunit TsaC/SUA5/YrdC (COG0009; EC 2.7.7.87): BCAV_RS06485 (WP_015881789.1, 338 aa), BCAV_RS14655 (WP_015883392.1, 206 aa)
- TsaD, tRNA A37 threonylcarbamoyltransferase TsaD (COG0533; EC 2.3.1.234): BCAV_RS15455 (WP_043347344.1, 352 aa)
- TsaE, tRNA A37 threonylcarbamoyladenosine biosynthesis protein TsaE (COG0802): BCAV_RS15475 (WP_015883556.1, 160 aa)
- Trm11, tRNA G10 N-methylase Trm11 (COG1041; EC 2.1.1.214): BCAV_RS01095 (WP_144016665.1, 364 aa)
- MnmA, tRNA U34 2-thiouridine synthase MnmA/TrmU, contains the PP-loop ATPase domain (COG0482; EC 2.8.1.13): BCAV_RS06855 (WP_015881862.1, 380 aa)
- PcnB, tRNA nucleotidyltransferase/poly(A) polymerase (COG0617; EC 2.7.7.72): BCAV_RS21170 (WP_015884682.1, 483 aa)
- Gcd14, tRNA A58 N-methylase Trm61 (COG2519; EC 2.1.1.220): BCAV_RS11295 (WP_015882734.1, 342 aa)
- SpoU, tRNA G18 (ribose-2'-O)-methylase SpoU (COG0566; EC 2.1.1.34): BCAV_RS03915 (WP_012725822.1, 324 aa), BCAV_RS11615 (WP_015882799.1, 267 aa), BCAV_RS11720 (WP_015882820.1, 281 aa), BCAV_RS11995 (WP_015882872.1, 254 aa), BCAV_RS18355 (WP_015884120.1, 222 aa)
- TadA, tRNA(Arg) A34 adenosine deaminase TadA (COG0590; EC 3.5.4.33): BCAV_RS02610 (WP_012725561.1, 158 aa), BCAV_RS07300 (WP_015881948.1, 163 aa), BCAV_RS08410 (WP_015882166.1, 163 aa), BCAV_RS21905 (WP_015884452.1, 176 aa)
- RluF, tRNA(Tyr)-35 pseudouridylate synthase RluF (COG1187): BCAV_RS10845 (WP_015882645.1, 245 aa)
- TilS, tRNA(Ile)-lysidine synthase TilS/MesJ or tRNA-C32 2-thiocytidine synthase TtcA (COG0037; EC 6.3.4.19;EC 2.8.1.-): BCAV_RS03520 (WP_012725741.1, 330 aa)
- Trm4, tRNA-C34 or C48 C5-methylase Trm4/Trm9 (COG0144; EC:2.1.1.229;EC 2.1.1.-): BCAV_RS10345 (WP_015882544.1, 480 aa)
- TrmA, tRNA/tmRNA/rRNA uracil-C5-methylase, TrmA/RlmC/RlmD family (COG2265; EC 2.1.1.35;EC 2.1.1.189;EC 2.1.1.190): BCAV_RS07290 (WP_015881946.1, 376 aa), BCAV_RS09795 (WP_015882439.1, 405 aa), BCAV_RS15415 (WP_015883544.1, 400 aa)
- CmoM, tRNA-U34 5-carboxymethoxyuridine methylase CmoM (COG2227; EC:2.1.1.-): BCAV_RS05925 (WP_015881675.1, 516 aa), BCAV_RS10520 (WP_015882580.1, 221 aa), BCAV_RS10725 (WP_015882621.1, 221 aa), BCAV_RS13650 (WP_015883192.1, 201 aa), BCAV_RS20830 (WP_015884615.1, 254 aa), BCAV_RS21825 (WP_015884144.1, 223 aa), BCAV_RS23105 (WP_012725275.1, 344 aa)
- TapT, tRNA-U47 aminocarboxypropyltransferase TapT (COG1187; EC:2.5.1.25): BCAV_RS10845 (WP_015882645.1, 245 aa)
- TrmL, tRNA(Leu) C34 or U34 (ribose-2'-O)-methylase TrmL, contains SPOUT domain (COG0219; EC 2.1.1.207): BCAV_RS11490 (WP_015882773.1, 167 aa)
- TrmR, tRNA 5-hydroxyU34 O-methylase TrmR/YrrM (COG4122; EC 2.1.1.-): BCAV_RS10910 (WP_015882658.1, 232 aa), BCAV_RS14730 (WP_015883407.1, 210 aa)
- TruA, tRNA-U38,U39,U40 pseudouridine synthase TruA (COG0101; EC 5.4.99.12): BCAV_RS15660 (WP_043350169.1, 283 aa)
- TruB, tRNA-U55 pseudouridine synthase TruB (COG0130; EC 5.4.99.25): BCAV_RS12520 (WP_015882977.1, 307 aa)
Not found in this genome: MiaE (COG4445), TcdA (COG1179), Bud32 (COG3642), Pcc1 (COG2892), TrmB (COG0220), TrmD (COG0336), MnmC (COG4121), MnmE (COG0486), MnmG (COG0445), QueA (COG0809), QueC (COG0603), QueD (COG0720), QueE (COG0602), QueFC (COG0780), QueG (COG1600), CCA1 (COG1746), Cgi121 (COG1617), Pus10 (COG1258), SEN2 (COG1676), SelU (COG2603), Tan1 (COG1818), Tgt (COG0343), Thg1 (COG4021), TiaS (COG1571), TmcA (COG1444), TmcAL (COG1323), Trl1 (COG5324), Trm5 (COG2520), Trm7 (COG0293), TrmFO (COG1206), TrmJ (COG0565), Dcm (COG0270), CmoB (COG0500), TrmK (COG2384), TrmN6 (COG4123), TrmO (COG1720), TrmY (COG1901), Trm1 (COG1867), Trm10 (COG2419), Trm14 (COG0116), TruD (COG0585), Tyw1 (COG0731), Tyw3 (COG1590),  (COG2117)
